# Nicotinate and nicotinamide metabolism - Sphingomonas alpina
KEGG pathway spap00760
Organism: Sphingomonas alpina (Prokaryotes > Bacteria > Alphaproteobacteria > Sphingomonas)
Genes are placed on KEGG's reference pathway by orthology. The organism may not use every step.
Class: Metabolism > Metabolism of cofactors and vitamins

[NAD biosynthesis, aspartate => quinolinate => NAD (module M00115, complete in this genome)]
Step 1: L-Aspartate => Iminoaspartate. L-Aspartate + Oxygen <=> Iminoaspartate + Hydrogen peroxide (R00481, EC 1.4.3.16). Catalysed by L-aspartate oxidase: nadB (H3Z74_21010).
Step 2: Iminoaspartate => Quinolinate. Quinolinate + 2 H2O + Orthophosphate <=> Iminoaspartate + Glycerone phosphate (R04292, EC 2.5.1.72). Catalysed by quinolinate synthase: nadA (H3Z74_03635).
Step 3: Quinolinate => Nicotinate D-ribonucleotide. Nicotinate D-ribonucleotide + Diphosphate + CO2 <=> Quinolinate + 5-Phospho-alpha-D-ribose 1-diphosphate (R03348, EC 2.4.2.19). Catalysed by nicotinate-nucleotide pyrophosphorylase (carboxylating): nadC (H3Z74_03695).
Step 4: Nicotinate D-ribonucleotide <=> Deamino-NAD+. ATP + Nicotinate D-ribonucleotide <=> Diphosphate + Deamino-NAD+ (R03005, EC 2.7.7.1, 2.7.7.18). Catalysed by nicotinate-nucleotide adenylyltransferase: H3Z74_22880; HTH-type transcriptional regulator, transcriptional repressor of NAD biosynthesis genes: H3Z74_17410.
Step 5: Deamino-NAD+ => NAD+. ATP + Deamino-NAD+ + L-Glutamine + H2O <=> AMP + Diphosphate + NAD+ + L-Glutamate (R00257, EC 6.3.5.1). Catalysed by NAD+ synthase (glutamine-hydrolysing): H3Z74_05205.

[Further reactions]
* Maleamate => Maleic acid. Maleic acid + Ammonia <=> Maleamate + H2O (R03540, EC 3.5.1.107). Catalysed by maleamate amidohydrolase: H3Z74_17875.
* Maleic acid <=> Fumarate (R01087, EC 5.2.1.1). Catalysed by maleate isomerase: H3Z74_17945.
* Succinate semialdehyde => Succinate. Succinate semialdehyde + NAD+ + H2O <=> Succinate + NADH + H+ (R00713, EC 1.2.1.16). Catalysed by succinate-semialdehyde dehydrogenase / glutarate-semialdehyde dehydrogenase: H3Z74_02470, H3Z74_08285, H3Z74_23765.
* Succinate semialdehyde => Succinate. Succinate semialdehyde + NADP+ + H2O <=> Succinate + NADPH + H+ (R00714, EC 1.2.1.16, 1.2.1.79). Catalysed by succinate-semialdehyde dehydrogenase / glutarate-semialdehyde dehydrogenase: H3Z74_02470, H3Z74_08285, H3Z74_23765.
* Nicotinate D-ribonucleotide <=> Nicotinate. Nicotinate D-ribonucleotide + Diphosphate + ADP + Orthophosphate <=> Nicotinate + 5-Phospho-alpha-D-ribose 1-diphosphate + ATP + H2O + H+ (R01724, EC 6.3.4.21). Catalysed by nicotinate phosphoribosyltransferase: pncB (H3Z74_01860).
* Nicotinate D-ribonucleotide => Nicotinate D-ribonucleoside. Nicotinate D-ribonucleotide + H2O <=> Nicotinate D-ribonucleoside + Orthophosphate (R03346, EC 3.1.3.5). Catalysed by 5'/3'-nucleotidase: surE (H3Z74_08145).
* Deamino-NAD+ => Nicotinate D-ribonucleotide. Deamino-NAD+ + H2O <=> AMP + Nicotinate D-ribonucleotide (R03004, EC 3.6.1.22, 3.6.1.9). Catalysed by NAD+ diphosphatase: nudC (H3Z74_23025); nucleoside triphosphate diphosphatase: mazG (H3Z74_09110).
* Nicotinamide => Nicotinate. Nicotinamide + H2O <=> Nicotinate + Ammonia (R01268, EC 3.5.1.19). Catalysed by nicotinamidase/pyrazinamidase: H3Z74_01865.
* NAD+ => Nicotinamide D-ribonucleotide. NAD+ + H2O <=> AMP + Nicotinamide D-ribonucleotide (R00103, EC 3.6.1.22, 3.6.1.9). Catalysed by NAD+ diphosphatase: nudC; nucleoside triphosphate diphosphatase: mazG.
* Nicotinamide D-ribonucleotide <=> NAD+. ATP + Nicotinamide D-ribonucleotide <=> Diphosphate + NAD+ (R00137, EC 2.7.7.1, 2.7.7.18). Catalysed by nicotinate-nucleotide adenylyltransferase: H3Z74_22880; HTH-type transcriptional regulator, transcriptional repressor of NAD biosynthesis genes: H3Z74_17410.
* NAD+ => NADP+. ATP + NAD+ <=> ADP + NADP+ (R00104, EC 2.7.1.23). Catalysed by NAD+ kinase: H3Z74_08025.
* NAD+ => Nicotinamide. NAD+ + Histone N6-acetyl-L-lysine + H2O <=> Nicotinamide + Histone-L-lysine + O-Acetyl-ADP-ribose + H+ (R10633, EC 2.3.1.286). Catalysed by NAD-dependent protein deacetylase/lipoamidase: H3Z74_01270.
* NAD+ => Nicotinamide. NAD+ + Protein N6-acetyl-L-lysine + H2O <=> Nicotinamide + Protein lysine + O-Acetyl-ADP-ribose + H+ (R10634, EC 2.3.1.286). Catalysed by NAD-dependent protein deacetylase/lipoamidase: H3Z74_01270.
* NAD+ <=> NADP+. NADPH + NAD+ + H+ <=> NADP+ + NADH + H+ (R13176, EC 7.1.1.1). Catalysed by proton-translocating NAD(P)+ transhydrogenase subunit alpha: H3Z74_00110, H3Z74_00120; proton-translocating NAD(P)+ transhydrogenase subunit beta: H3Z74_00125.
* Nicotinamide D-ribonucleotide => Nicotinate D-ribonucleotide. Nicotinamide D-ribonucleotide + H2O <=> Nicotinate D-ribonucleotide + Ammonia (R02322, EC 3.5.1.42). Catalysed by nicotinamide-nucleotide amidase: H3Z74_09040.
* Nicotinamide D-ribonucleotide => Nicotinamide-beta-riboside. Nicotinamide D-ribonucleotide + H2O <=> Nicotinamide-beta-riboside + Orthophosphate (R02323, EC 3.1.3.5). Catalysed by 5'/3'-nucleotidase: surE.
* Nicotinamide-beta-riboside => Nicotinamide D-ribonucleotide. ATP + Nicotinamide-beta-riboside <=> ADP + Nicotinamide D-ribonucleotide (R02324, EC 2.7.1.22). Catalysed by HTH-type transcriptional regulator, transcriptional repressor of NAD biosynthesis genes: H3Z74_17410.

[Compounds on the reference map, across all species]
NAD+; NADP+; Pyruvate; Succinate; L-Aspartate; Glycerone phosphate; Fumarate; Nicotinamide; Propanoate; Succinate semialdehyde; Nicotinate; 4-Aminobutanoate; Nicotinamide D-ribonucleotide; Nicotine; Deamino-NAD+; 2,3-Dimethylmaleate; 6-Hydroxynicotinate; (S)-6-Hydroxynicotine; 2,5-Dihydroxypyridine; Nicotinate D-ribonucleotide; 6-Hydroxypseudooxynicotine; Maleic acid; Maleamate; Methylitaconate; 1-Methylnicotinamide; 2-Methyleneglutarate; (R)-6-Hydroxynicotine; 2,6-Dihydroxypyridine; Nicotinamide-beta-riboside; 2,3,6-Trihydroxypyridine; (2R,3S)-2,3-Dimethylmalate; Quinolinate; 6-Oxo-1,4,5,6-tetrahydronicotinate; Nicotinurate; Iminoaspartate; Nicotinate D-ribonucleoside; N1-Methyl-2-pyridone-5-carboxamide; N1-Methyl-4-pyridone-5-carboxamide; 1-Methylpyrrolinium; 2,6-Dihydroxynicotinate; 2,6-Dihydroxypseudooxynicotine; 4-Methylaminobutyrate; 2,6-Dihydroxy-N-methylmyosmine; Blue pigment; 2-Formylglutarate; (R)-Nicotine; (S)-2-(Hydroxymethyl)glutarate; N-Formylmaleamic acid; 4-Oxo-1-(3-pyridyl)-1-butanone; 3-Succinoylpyridine; 6-Hydroxy-3-succinoylpyridine; Pseudooxynicotine; 3,3'-Bipyridine-2,2',5,5',6,6'-hexol; 5-(N-Methyl-4,5-dihydro-1H-pyrrol-2-yl)pyridin-2-ol; N-Methylmyosmine

[Modules complete in this genome]
* NAD biosynthesis, aspartate => quinolinate => NAD (M00115)

[Related pathways]
* Citrate cycle (TCA cycle); Alanine, aspartate and glutamate metabolism; Tryptophan metabolism; Pyruvate metabolism; C5-Branched dibasic acid metabolism
